Organism: Marchantia polymorpha
Source: MapMan bin assignment (PLAZA 5.0)

Component (1):
Mapoly0026s0057

Component (1):
Mapoly0048s0007

MapMan bin: RNA processing > RNA modification > tRNA methylation > TRM8-TRM82 tRNA guanosine-methyltransferase complex
Identifier: 16.5.7.3
Parent bin: RNA processing > RNA modification > tRNA methylation
Child terms with annotated genes: RNA processing > RNA modification > tRNA methylation > TRM8-TRM82 tRNA guanosine-methyltransferase complex > component TRM8 (1); RNA processing > RNA modification > tRNA methylation > TRM8-TRM82 tRNA guanosine-methyltransferase complex > component TRM82 (1)
